Peptidoglycan biosynthesis - Brachyspira pilosicoli WesB
KEGG pathway bpw00550
Organism: Brachyspira pilosicoli WesB (Prokaryotes > Bacteria > Spirochaetota > Brachyspira)
Projected from a reference pathway through KEGG orthologs, so not all of it need apply to this organism.
Class: Metabolism > Glycan biosynthesis and metabolism

Peptidoglycan is a macromolecule made of long aminosugar strands cross-linked by short peptides. It forms the cell wall in bacteria surrounding the cytoplasmic membrane. The glycan strands are typically comprised of repeating N-acetylglucosamine (GlcNAc) and N-acetylmuramic acid (MurNAc) disaccharides. Each MurNAc is linked to a peptide of three to five amino acid residues. Disaccharide subunits are first assembled on the cytoplasmic side of the bacterial membrane on a polyisoprenoid anchor (lipid I and II). Polymerization of disaccharide subunits by transglycosylases and cross-linking of glycan strands by transpeptidases occur on the other side of the membrane. Bacterial cell wall biosynthesis inhibitors form a major class of antibiotics.

Reactions
UDP-N-acetyl-alpha-D-glucosamine => UDP-N-acetyl-3-(1-carboxyvinyl)-D-glucosamine. Phosphoenolpyruvate + UDP-N-acetyl-alpha-D-glucosamine <=> UDP-N-acetyl-3-(1-carboxyvinyl)-D-glucosamine + Orthophosphate (R00660, EC 2.5.1.7). Catalysed by UDP-N-acetylglucosamine 1-carboxyvinyltransferase: WESB_0065.
UDP-N-acetyl-3-(1-carboxyvinyl)-D-glucosamine => UDP-N-acetylmuramate. UDP-N-acetylmuramate + NAD+ <=> UDP-N-acetyl-3-(1-carboxyvinyl)-D-glucosamine + NADH + H+ (R03191, EC 1.3.1.98). Catalysed by UDP-N-acetylmuramate dehydrogenase: murB (WESB_1644), murB1 (WESB_2069).
UDP-N-acetylmuramate => UDP-N-acetylmuramoyl-L-alanine. ATP + UDP-N-acetylmuramate + L-Alanine <=> ADP + Orthophosphate + UDP-N-acetylmuramoyl-L-alanine (R03193, EC 6.3.2.8). Catalysed by UDP-N-acetylmuramate--alanine ligase: MURC (WESB_1645).
UDP-N-acetylmuramoyl-L-alanine => UDP-N-acetylmuramoyl-L-alanyl-D-glutamate. ATP + UDP-N-acetylmuramoyl-L-alanine + D-Glutamate <=> ADP + Orthophosphate + UDP-N-acetylmuramoyl-L-alanyl-D-glutamate (R02783, EC 6.3.2.9). Catalysed by UDP-N-acetylmuramoylalanine--D-glutamate ligase: WESB_1433.
UDP-N-acetylmuramoyl-L-alanyl-gamma-D-glutamyl-L-lysine + D-Alanyl-D-alanine => UDPMurNAc(oyl-L-Ala-D-gamma-Glu-L-Lys-D-Ala-D-Ala). ATP + UDP-N-acetylmuramoyl-L-alanyl-gamma-D-glutamyl-L-lysine + D-Alanyl-D-alanine <=> ADP + Orthophosphate + UDPMurNAc(oyl-L-Ala-D-gamma-Glu-L-Lys-D-Ala-D-Ala) (R04573, EC 6.3.2.10). Catalysed by UDP-N-acetylmuramoyl-tripeptide--D-alanyl-D-alanine ligase: murfF (WESB_1354).
UDPMurNAc(oyl-L-Ala-D-gamma-Glu-L-Lys-D-Ala-D-Ala) + di-trans,poly-cis-Undecaprenyl phosphate => MurAc(oyl-L-Ala-D-gamma-Glu-L-Lys-D-Ala-D-Ala)-diphospho-undecaprenol. UDPMurNAc(oyl-L-Ala-D-gamma-Glu-L-Lys-D-Ala-D-Ala) + di-trans,poly-cis-Undecaprenyl phosphate <=> UMP + MurAc(oyl-L-Ala-D-gamma-Glu-L-Lys-D-Ala-D-Ala)-diphospho-undecaprenol (R05629, EC 2.7.8.13). Catalysed by phospho-N-acetylmuramoyl-pentapeptide-transferase: mraY (WESB_0851).
MurAc(oyl-L-Ala-D-gamma-Glu-L-Lys-D-Ala-D-Ala)-diphospho-undecaprenol => Undecaprenyl-diphospho-N-acetylmuramoyl-(N-acetylglucosamine)-L-alanyl-gamma-D-glutamyl-L-lysyl-D-alanyl-D-alanine. MurAc(oyl-L-Ala-D-gamma-Glu-L-Lys-D-Ala-D-Ala)-diphospho-undecaprenol + UDP-N-acetyl-alpha-D-glucosamine <=> Undecaprenyl-diphospho-N-acetylmuramoyl-(N-acetylglucosamine)-L-alanyl-gamma-D-glutamyl-L-lysyl-D-alanyl-D-alanine + UDP (R05662, EC 2.4.1.227). Catalysed by UDP-N-acetylglucosamine--N-acetylmuramyl-(pentapeptide) pyrophosphoryl-undecaprenol N-acetylglucosamine transferase: murG (WESB_1385).
UDP-N-acetylmuramoyl-L-alanyl-D-glutamate => UDP-N-acetylmuramoyl-L-alanyl-gamma-D-glutamyl-meso-2,6-diaminopimelate. ATP + UDP-N-acetylmuramoyl-L-alanyl-D-glutamate + meso-2,6-Diaminoheptanedioate <=> ADP + Orthophosphate + UDP-N-acetylmuramoyl-L-alanyl-gamma-D-glutamyl-meso-2,6-diaminopimelate (R02788, EC 6.3.2.13). Catalysed by UDP-N-acetylmuramoyl-L-alanyl-D-glutamate--2,6-diaminopimelate ligase: WESB_0962.
UDP-N-acetylmuramoyl-L-alanyl-gamma-D-glutamyl-meso-2,6-diaminopimelate + D-Alanyl-D-alanine => UDP-N-acetylmuramoyl-L-alanyl-D-glutamyl-6-carboxy-L-lysyl-D-alanyl-D-alanine. ATP + UDP-N-acetylmuramoyl-L-alanyl-gamma-D-glutamyl-meso-2,6-diaminopimelate + D-Alanyl-D-alanine <=> ADP + Orthophosphate + UDP-N-acetylmuramoyl-L-alanyl-D-glutamyl-6-carboxy-L-lysyl-D-alanyl-D-alanine (R04617, EC 6.3.2.10). Catalysed by UDP-N-acetylmuramoyl-tripeptide--D-alanyl-D-alanine ligase: murfF.
UDP-N-acetylmuramoyl-L-alanyl-D-glutamyl-6-carboxy-L-lysyl-D-alanyl-D-alanine + di-trans,poly-cis-Undecaprenyl phosphate => Undecaprenyl-diphospho-N-acetylmuramoyl-L-alanyl-D-glutamyl-meso-2,6-diaminopimeloyl-D-alanyl-D-alanine. UDP-N-acetylmuramoyl-L-alanyl-D-glutamyl-6-carboxy-L-lysyl-D-alanyl-D-alanine + di-trans,poly-cis-Undecaprenyl phosphate <=> UMP + Undecaprenyl-diphospho-N-acetylmuramoyl-L-alanyl-D-glutamyl-meso-2,6-diaminopimeloyl-D-alanyl-D-alanine (R05630, EC 2.7.8.13). Catalysed by phospho-N-acetylmuramoyl-pentapeptide-transferase: mraY.
Undecaprenyl-diphospho-N-acetylmuramoyl-L-alanyl-D-glutamyl-meso-2,6-diaminopimeloyl-D-alanyl-D-alanine => Undecaprenyl-diphospho-N-acetylmuramoyl-(N-acetylglucosamine)-L-alanyl-D-glutamyl-meso-2,6-diaminopimeloyl-D-alanyl-D-alanine. Undecaprenyl-diphospho-N-acetylmuramoyl-L-alanyl-D-glutamyl-meso-2,6-diaminopimeloyl-D-alanyl-D-alanine + UDP-N-acetyl-alpha-D-glucosamine <=> Undecaprenyl-diphospho-N-acetylmuramoyl-(N-acetylglucosamine)-L-alanyl-D-glutamyl-meso-2,6-diaminopimeloyl-D-alanyl-D-alanine + UDP (R05032, EC 2.4.1.227). Catalysed by UDP-N-acetylglucosamine--N-acetylmuramyl-(pentapeptide) pyrophosphoryl-undecaprenol N-acetylglucosamine transferase: murG.
UDP-N-acetyl-3-(1-carboxyvinyl)-D-glucosamine => UDP-N-acetylmuramate. UDP-N-acetylmuramate + NADP+ <=> UDP-N-acetyl-3-(1-carboxyvinyl)-D-glucosamine + NADPH + H+ (R03192, EC 1.3.1.98). Catalysed by UDP-N-acetylmuramate dehydrogenase: murB, murB1.
D-Alanine <=> D-Alanyl-D-alanine. ATP + 2 D-Alanine <=> ADP + Orthophosphate + D-Alanyl-D-alanine (R01150, EC 6.3.2.4). Catalysed by D-alanine-D-alanine ligase: ddl (WESB_0019).
trans,trans-Farnesyl diphosphate => di-trans,poly-cis-Undecaprenyl diphosphate. trans,trans-Farnesyl diphosphate + 8 Isopentenyl diphosphate <=> di-trans,poly-cis-Undecaprenyl diphosphate + 8 Diphosphate (R06447, EC 2.5.1.31). Catalysed by undecaprenyl diphosphate synthase: uppS (WESB_1826).
di-trans,poly-cis-Undecaprenyl diphosphate => di-trans,poly-cis-Undecaprenyl phosphate. di-trans,poly-cis-Undecaprenyl diphosphate + H2O <=> di-trans,poly-cis-Undecaprenyl phosphate + Orthophosphate (R05627, EC 3.6.1.27). Catalysed by undecaprenyl-diphosphatase: uppP (WESB_0819).

Other genes on the map
WESB_1574: putative penicillin-binding protein 1A [K05366; EC 2.4.99.28, 3.4.16.4]
WESB_0899: 1C family penicillin-binding protein [K05367; EC 2.4.99.28]
pbp1 (WESB_0582): peptidoglycan synthesis penicillin-binding protein 2 [K05515; EC 3.4.16.4]
WESB_1032: putative penicillin-binding protein 3 [K03587; EC 3.4.16.4]
